Organism: Oropetium thomaeum
Source: MapMan bin assignment (PLAZA 5.0)

Genes assigned to this bin (1):
- Ot_Chr3_g10057

MapMan bin: Protein biosynthesis > translation initiation > mRNA loading > eIF4F mRNA unwinding complex > component eIF4E
Identifier: 17.4.2.3.1
Parent bin: Protein biosynthesis > translation initiation > mRNA loading > eIF4F mRNA unwinding complex
